Organism: Nonomuraea pusilla. Proteins placed by automatic annotation (unreviewed entries).

Sub-pathway: FAD from FMN
Step 1 of 1: FAD synthase (EC 2.7.7.2); riboflavin kinase (EC 2.7.1.26). Genes: SAMN05660976_02961 (A0A1H7RZW5)
  FMN + ATP + H(+) = FAD + diphosphate [RHEA:17237]
  riboflavin + ATP = FMN + ADP + H(+) [RHEA:14357]

Pathway: FAD biosynthesis (cofactor biosynthesis) in Nonomuraea pusilla.
